EMBL GEMs Kitasatospora purpeofusca NRRL B 1817: Methionine Metabolism
Organism: Kitasatospora purpeofusca NRRL B 1817
20 reactions and 12 genes.
The model file names no subsystems; reactions are grouped by the subsystem or pathway that their identifiers have in BiGG, VMH, KEGG or MetaCyc, so a group may be only a fragment of its pathway.

1. Homoserine O trans acetylase, EC 2.3.1.31
   Acetyl-CoA + L-Homoserine ⇌ CoA + O Acetyl L homoserine  (cytosol)
   Genes: WP_030393093.1

2. O acetylhomoserine  thiol  lyase, EC 2.5.1.49
   Hydrogen sulfide + O Acetyl L homoserine → Acetate + H+ + L-Homocysteine  (cytosol)
   Genes: WP_030393093.1

3. Adenosylhomocysteinase, EC 3.3.1.1
   S-Adenosyl-L-homocysteine + H2O ⇌ Adenosine + L-Homocysteine  (cytosol)
   Genes: WP_030398087.1

4. Cystathionine beta synthase, EC 4.2.1.22
   L-Homocysteine + L-Serine → L-Cystathionine + H2O  (cytosol)
   Genes: WP_030397046.1

5. Cystathionine g lyase, EC 4.4.1.1
   L-Cystathionine + H2O → 2-Oxobutanoate + L-Cysteine + Ammonium  (cytosol)
   Genes: WP_030393093.1

6. Metb1, EC 2.5.1.48
   L-Cysteine + O Acetyl L homoserine → Acetate + L-Cystathionine + H+  (cytosol)
   Genes: WP_030393093.1

7. O-succinylhomoserine lyase (L-cysteine), EC 2.5.1.48
   L-Cysteine + O-Succinyl-L-homoserine → L-Cystathionine + H+ + Succinate  (cytosol)
   Genes: WP_030393093.1

8. Homocysteine S-methyltransferase, EC 2.1.1.10
   S-Adenosyl-L-methionine + L-Homocysteine → S-Adenosyl-L-homocysteine + H+ + L-Methionine  (cytosol)
   Genes: WP_037779863.1 or WP_051756526.1

9. S-adenosylhomocysteine nucleosidase, EC 3.2.2.9
   S-Adenosyl-L-homocysteine + H2O → Adenine + S-Ribosyl-L-homocysteine  (cytosol)
   Genes: WP_030395070.1

10. Cytosine 5 methyltransferase, EC 2.1.1.37
   S-Adenosyl-L-methionine + Cytosine ⇌ S-Adenosyl-L-homocysteine + H+ + 5-Methylcytosine  (cytosol)

11. Methionine adenosyltransferase, EC 2.5.1.6
   ATP + H2O + L-Methionine → S-Adenosyl-L-methionine + Phosphate + Diphosphate  (cytosol)
   Genes: WP_030398681.1

12. Methionine g lyase, EC 4.4.1.11
   H2O + L-Methionine → 2-Oxobutanoate + Ammonium + Methanethiol  (cytosol)
   Genes: WP_030393093.1

13. Methionine oxidation (spontaneous)
   Hydrogen peroxide + L-Methionine → H2O + L-Methionine Sulfoxide  (cytosol)
   Genes: none (spontaneous)

14. L-methionine-S-oxide reductase, EC 1.8.4.14
   L-Methionine Sulfoxide + Reduced thioredoxin → H2O + L-Methionine + Oxidized thioredoxin  (cytosol)
   Genes: (WP_030391110.1 and WP_030397053.1) or (WP_030392429.1 and WP_030397053.1)

15. Methionine oxidation 2 (spontaneous)
   Hydrogen peroxide + L-Methionine → H2O + L-methionine-R-sulfoxide  (cytosol)
   Genes: none (spontaneous)

16. L-methionine-R-sulfoxide reductase, EC 1.8.4.14
   L-methionine-R-sulfoxide + Reduced thioredoxin → H2O + L-Methionine + Oxidized thioredoxin  (cytosol)
   Genes: WP_030394984.1

17. Methionine synthase, EC 2.1.1.13
   5-Methyltetrahydrofolate + L-Homocysteine → H+ + L-Methionine + 5,6,7,8-Tetrahydrofolate  (cytosol)
   Genes: WP_030395896.1

18. Homoserine O-succinyltransferase, EC 2.3.1.46
   L-Homoserine + Succinyl-CoA → CoA + O-Succinyl-L-homoserine  (cytosol)

19. O-succinylhomoserine lyase (H2S), EC 2.5.1.48
   Hydrogen sulfide + O-Succinyl-L-homoserine → H+ + L-Homocysteine + Succinate  (cytosol)
   Genes: WP_030393093.1

20. O succinylhomoserine lyase  elimination   reversible, EC 4.2.99.9
   H2O + O-Succinyl-L-homoserine → 2-Oxobutanoate + H+ + Ammonium + Succinate  (cytosol)
   Genes: WP_030393093.1

Genes: WP_030398087.1, WP_030395070.1, WP_030393093.1, WP_030397046.1, WP_037779863.1, WP_051756526.1, WP_030398681.1, WP_030395896.1, WP_030391110.1, WP_030397053.1, WP_030392429.1, WP_030394984.1